A KEGG organism pathway
Organism: Stenotrophomonas geniculata (Prokaryotes > Bacteria > other Gammaproteobacteria > Stenotrophomonas)
The steps and any description are KEGG's general ones. This genome's genes are matched to them by orthology.

[Reaction sequence 1 (genes listed for only part of it)]
Step 1: L-Glutamate => 4-Aminobutanoate. Reaction R00261. No gene is listed for this step.
Step 2: 4-Aminobutanoate <=> Succinate semialdehyde. 4-Aminobutanoate + 2-Oxoglutarate <=> Succinate semialdehyde + L-Glutamate (R01648, EC 2.6.1.19). Catalysed by 4-aminobutyrate aminotransferase / (S)-3-amino-2-methylpropionate transaminase / 5-aminovalerate transaminase: RKE57_06325.
Step 3: Succinate semialdehyde => Succinate. Succinate semialdehyde + NAD+ + H2O <=> Succinate + NADH + H+ (R00713, EC 1.2.1.16, 1.2.1.24). Catalysed by succinate-semialdehyde dehydrogenase / glutarate-semialdehyde dehydrogenase: RKE57_07190; succinate-semialdehyde dehydrogenase: RKE57_09690. Alternatively: Succinate semialdehyde + NADP+ + H2O <=> Succinate + NADPH + H+ (R00714, EC 1.2.1.16, 1.2.1.79). Catalysed by succinate-semialdehyde dehydrogenase / glutarate-semialdehyde dehydrogenase: RKE57_07190; succinate-semialdehyde dehydrogenase: RKE57_09690.

[Further reactions]
* L-Glutamate <=> Ammonia + 2-Oxoglutarate. L-Glutamate + NAD+ + H2O <=> 2-Oxoglutarate + Ammonia + NADH + H+ (R00243, EC 1.4.1.2). Catalysed by glutamate dehydrogenase: RKE57_13640.
* L-Glutamate <=> Ammonia + 2-Oxoglutarate. L-Glutamate + NADP+ + H2O <=> 2-Oxoglutarate + Ammonia + NADPH + H+ (R00248, EC 1.4.1.13). Catalysed by glutamate synthase (NADPH) large chain: gltB (RKE57_00170); glutamate synthase (NADPH) small chain: RKE57_00165.
* L-Glutamine + 2-Oxoglutarate => L-Glutamate. 2 L-Glutamate + NADP+ <=> L-Glutamine + 2-Oxoglutarate + NADPH + H+ (R00114, EC 1.4.1.13). Catalysed by glutamate synthase (NADPH) large chain: gltB; glutamate synthase (NADPH) small chain: RKE57_00165.
* L-Glutamate => L-Glutamine. ATP + L-Glutamate + Ammonia <=> ADP + Orthophosphate + L-Glutamine (R00253, EC 6.3.1.2). Catalysed by glutamine synthetase: glnA (RKE57_00375), RKE57_07160.
* L-Glutamine => Ammonia + L-Glutamate. L-Glutamine + H2O <=> L-Glutamate + Ammonia (R00256, EC 6.3.5.5). Catalysed by carbamoyl-phosphate synthase large subunit: carB (RKE57_09620); carbamoyl-phosphate synthase small subunit: carA (RKE57_09615).
* L-Glutamine => Carbamoyl phosphate. 2 ATP + L-Glutamine + HCO3- + H2O <=> 2 ADP + Orthophosphate + L-Glutamate + Carbamoyl phosphate (R00575, EC 6.3.5.5). Catalysed by carbamoyl-phosphate synthase large subunit: carB; carbamoyl-phosphate synthase small subunit: carA.
* 2-Oxoglutaramate => 2-Oxoglutarate. 2-Oxoglutaramate + H2O <=> 2-Oxoglutarate + Ammonia (R00269, EC 3.5.1.3). Catalysed by omega-amidase: RKE57_14105.
* L-Glutamine => D-Glucosamine 6-phosphate. L-Glutamine + D-Fructose 6-phosphate <=> L-Glutamate + D-Glucosamine 6-phosphate (R00768, EC 2.6.1.16). Catalysed by glutamine---fructose-6-phosphate transaminase (isomerizing): RKE57_17850, glmS (RKE57_18235).
* L-Glutamine => 5-Phosphoribosylamine. 5-Phosphoribosylamine + Diphosphate + L-Glutamate <=> L-Glutamine + 5-Phospho-alpha-D-ribose 1-diphosphate + H2O (R01072, EC 2.4.2.14). Catalysed by amidophosphoribosyltransferase: purF (RKE57_03935).
* (S)-1-Pyrroline-5-carboxylate <=> L-Glutamate. (S)-1-Pyrroline-5-carboxylate + NAD+ + 2 H2O <=> L-Glutamate + NADH + H+ (R00707, EC 1.2.1.88). Catalysed by RHH-type transcriptional regulator, proline utilization regulon repressor / proline dehydrogenase / delta 1-pyrroline-5-carboxylate dehydrogenase: putA (RKE57_01445).
* (S)-1-Pyrroline-5-carboxylate <=> L-Glutamate. (S)-1-Pyrroline-5-carboxylate + NADP+ + 2 H2O <=> L-Glutamate + NADPH + H+ (R00708, EC 1.2.1.88). Catalysed by RHH-type transcriptional regulator, proline utilization regulon repressor / proline dehydrogenase / delta 1-pyrroline-5-carboxylate dehydrogenase: putA.
* L-Alanine <=> Pyruvate. L-Alanine + 2-Oxoglutarate <=> Pyruvate + L-Glutamate (R00258, EC 2.6.1.2). Catalysed by alanine-synthesizing transaminase: RKE57_17555.
* 2-Oxosuccinamate => Oxaloacetate. 2-Oxosuccinamate + H2O <=> Oxaloacetate + Ammonia (R00348, EC 3.5.1.3). Catalysed by omega-amidase: RKE57_14105.
* L-Asparagine => L-Aspartate. L-Asparagine + H2O <=> L-Aspartate + Ammonia (R00485, EC 3.5.1.1). Catalysed by L-asparaginase: RKE57_03460; L-asparaginase / beta-aspartyl-peptidase: RKE57_03555.
* L-Aspartate <=> L-Asparagine. ATP + L-Aspartate + L-Glutamine + H2O <=> AMP + Diphosphate + L-Asparagine + L-Glutamate (R00578, EC 6.3.5.4). Catalysed by asparagine synthase (glutamine-hydrolysing): asnB (RKE57_02245), asnB (RKE57_06835), asnB (RKE57_13810).
* L-Aspartate => N6-(1,2-Dicarboxyethyl)-AMP. GTP + IMP + L-Aspartate <=> GDP + Orthophosphate + N6-(1,2-Dicarboxyethyl)-AMP (R01135, EC 6.3.4.4). Catalysed by adenylosuccinate synthase: RKE57_15670.
* N6-(1,2-Dicarboxyethyl)-AMP => Fumarate. N6-(1,2-Dicarboxyethyl)-AMP <=> Fumarate + AMP (R01083, EC 4.3.2.2). Catalysed by adenylosuccinate lyase: purB (RKE57_13750).
* L-Aspartate => N-Carbamoyl-L-aspartate. Carbamoyl phosphate + L-Aspartate <=> Orthophosphate + N-Carbamoyl-L-aspartate (R01397, EC 2.1.3.2). Catalysed by aspartate carbamoyltransferase catalytic subunit: RKE57_04705.
* L-Aspartate => N-(L-Arginino)succinate. ATP + L-Citrulline + L-Aspartate <=> AMP + Diphosphate + N-(L-Arginino)succinate (R01954, EC 6.3.4.5). Catalysed by argininosuccinate synthase: RKE57_14270.
* N-(L-Arginino)succinate => Fumarate. N-(L-Arginino)succinate <=> Fumarate + L-Arginine (R01086, EC 4.3.2.1). Catalysed by argininosuccinate lyase: argH (RKE57_14245).

This pathway is Alanine, aspartate and glutamate metabolism - Stenotrophomonas geniculata.
KEGG pathway sgen00250
Class: Metabolism > Amino acid metabolism
